Starch and sucrose metabolism - Protobothrops mucrosquamatus (Taiwan habu)
KEGG pathway pmur00500
Organism: Protobothrops mucrosquamatus (Taiwan habu) (Eukaryotes > Animals > Reptiles > Squamata)
Projected from a reference pathway through KEGG orthologs, so not all of it need apply to this organism.
Class: Metabolism > Carbohydrate metabolism

## Glycogen biosynthesis, glucose-1P => glycogen/starch (module M00854, complete in this genome)
(1) D-Glucose 1-phosphate => UDP-glucose. UTP + D-Glucose 1-phosphate <=> Diphosphate + UDP-glucose (R00289, EC 2.7.7.9). Catalysed by UTP--glucose-1-phosphate uridylyltransferase: UGP2 (107284295).
(2) UDP-glucose => Amylose. UDP-glucose + Amylose <=> UDP + Amylose (R00292, EC 2.4.1.11). Catalysed by glycogen synthase: 107282498, 107295836, GYS2 (107297853); glycogenin: GYG1 (107284830).
(3) From the substrate of step 1: D-Glucose 1-phosphate => ADP-glucose. Reaction R00948. No gene is listed for this step.
(4) ADP-glucose => Amylose. Reaction R02421. No gene is listed for this step.
(5) Amylose <=> Starch (R02110, EC 2.4.1.18). Catalysed by 1,4-alpha-glucan branching enzyme: GBE1 (107294857).

## Glycogen degradation, glycogen => glucose-6P (module M00855, complete in this genome)
(1) Starch => D-Glucose 1-phosphate. Starch + Orthophosphate <=> Amylose + D-Glucose 1-phosphate (R02111, EC 2.4.1.1). Catalysed by glycogen phosphorylase: PYGB (107284101), PYGM (107293229), 107293424; glycogen debranching enzyme: AGL (107290193).
(2) D-Glucose 1-phosphate <=> D-Glucose 6-phosphate (R08639, EC 5.4.2.2). Catalysed by phosphoglucomutase: PGM1 (107287077).

## Further reactions
  D-Glucose => D-Glucose 6-phosphate. ATP + D-Glucose <=> ADP + D-Glucose 6-phosphate (R00299, EC 2.7.1.1, 2.7.1.2). Catalysed by hexokinase: 107283257, 107291532, HK1 (107293789), HKDC1 (107293790); glucokinase: GCK (107286239).
  D-Glucose 6-phosphate => D-Glucose. D-Glucose 6-phosphate + H2O <=> D-Glucose + Orthophosphate (R00303, EC 3.1.3.9). Catalysed by glucose-6-phosphatase: G6PC3 (107282655), 107285920, 107285935.
  alpha,alpha-Trehalose => D-Glucose. alpha,alpha-Trehalose + H2O <=> 2 D-Glucose (R00010, EC 3.2.1.28). Catalysed by alpha,alpha-trehalase: TREH (107284801).
  D-Glucose 6-phosphate <=> D-Fructose 6-phosphate (R00771, EC 5.3.1.9). Catalysed by glucose-6-phosphate isomerase: GPI (107284083).
  D-Glucose 1-phosphate => alpha-D-Glucose 1,6-bisphosphate. 3-Phospho-D-glyceroyl phosphate + D-Glucose 1-phosphate <=> 3-Phospho-D-glycerate + alpha-D-Glucose 1,6-bisphosphate (R01660, EC 2.7.1.106). Catalysed by glucose-1,6-bisphosphate synthase: PGM2L1 (107287026).
  Cellobiose => D-Glucose. Cellobiose + H2O <=> 2 D-Glucose (R00306, EC 3.2.1.21). Catalysed by beta-glucosidase: 107300101; beta-glucosidase: LCTL (107297977).
  Cellodextrin => Cellobiose + D-Glucose. Cellodextrin + (n-2) H2O <=> (n-2) D-Glucose + Cellobiose (R02887, EC 3.2.1.21). Catalysed by beta-glucosidase: 107300101; beta-glucosidase: LCTL.
  Starch => D-Glucose. Starch + H2O <=> D-Glucose + Starch (R01790, EC 3.2.1.3). Catalysed by maltase-glucoamylase: 107292946.
  Starch <=> Dextrin + Maltose (R02112, EC 3.2.1.1). Catalysed by alpha-amylase: 107292302, 107292303.
  Maltose => D-Glucose. Maltose + H2O <=> 2 D-Glucose (R00028, EC 3.2.1.20). Catalysed by maltase-glucoamylase: 107292946; lysosomal alpha-glucosidase: GAA (107288787), 107290641; neutral alpha-glucosidase C: GANC (107295758).
  Dextrin => D-Glucose. Dextrin + H2O <=> D-Glucose + Dextrin (R01791, EC 3.2.1.3). Catalysed by maltase-glucoamylase: 107292946.
  Maltodextrin => Maltose. Maltodextrin + H2O <=> Maltose (R11262, EC 3.2.1.1). Catalysed by alpha-amylase: 107292302, 107292303.
  UDP-glucose => D-Glucose 1-phosphate. UDP-glucose + H2O <=> UMP + D-Glucose 1-phosphate (R00287, EC 3.6.1.9). Catalysed by ectonucleotide pyrophosphatase/phosphodiesterase family member 1/3: ENPP3 (107290870), 107302637.
  Sucrose => D-Glucose + D-Fructose. Sucrose + H2O <=> D-Fructose + D-Glucose (R00801, EC 3.2.1.20). Catalysed by maltase-glucoamylase: 107292946; lysosomal alpha-glucosidase: GAA, 107290641; neutral alpha-glucosidase C: GANC.
  D-Fructose => D-Fructose 6-phosphate. ATP + D-Fructose <=> ADP + D-Fructose 6-phosphate (R00760, EC 2.7.1.1). Catalysed by hexokinase: 107283257, 107291532, HK1, HKDC1.
  beta-D-Glucoside => D-Glucose. beta-D-Glucoside + H2O <=> D-Glucose + ROH (R03527, EC 3.2.1.21). Catalysed by beta-glucosidase: 107300101; beta-glucosidase: LCTL.

## Other genes on the map
  107297471: phosphoglucomutase-2 [K15779; EC 5.4.2.2, 5.4.2.7]
  107298383: phosphoglucomutase-2-like [K15779; EC 5.4.2.2, 5.4.2.7]

## Modules complete in this genome
  Glycogen degradation, glycogen => glucose-6P (M00855)
  Glycogen biosynthesis, glucose-1P => glycogen/starch (M00854)
